1-deoxy-D-xylulose 5-phosphate biosynthesis in Salipiger mucosus DSM 16094

Class: Metabolic intermediate biosynthesis. Proteins placed by automatic annotation (unreviewed entries).

Sub-pathway: 1-deoxy-D-xylulose 5-phosphate from D-glyceraldehyde 3-phosphate and pyruvate
Step 1 of 1: 1-deoxy-D-xylulose-5-phosphate synthase (EC 2.2.1.7). Genes: dxs (Salmuc_00126, S9RD00)
  D-glyceraldehyde 3-phosphate + pyruvate + H(+) = 1-deoxy-D-xylulose 5-phosphate + CO2 [RHEA:12605]
